Organism: Pirellulimonas nuda Pla175, genome GCF_007750855.1 (Planctomycetota); 3 of 4 orthologous groups of one pathway present.

- ProB, Glutamate 5-kinase (COG0263; EC 2.7.2.11): Pla175_RS08300 (WP_145283065.1, 380 aa)
- ProA, Gamma-glutamyl phosphate reductase (COG0014; EC 1.2.1.41): Pla175_RS00160 (WP_145280125.1, 432 aa)
- ProC, Pyrroline-5-carboxylate reductase (COG0345; EC 1.5.1.2): Pla175_RS07655 (WP_145282797.1, 270 aa)
Not found in this genome: OCDMu (COG2423)

Pathway or system: Proline biosynthesis.
